MapMan bin: Lipid metabolism > fatty acid biosynthesis > mitochondrial fatty acid synthase (mtFAS) system > malonyl-CoA synthetase (mtMCS)
Species: Lonicera japonica
Database: MapMan bin assignment (PLAZA 5.0)
Identifier: 5.1.5.3
Parent bin: Lipid metabolism > fatty acid biosynthesis > mitochondrial fatty acid synthase (mtFAS) system

Genes assigned to this bin (1):
- Lj5A57T75
